A KEGG organism pathway
Organism: Methylococcus sp. EFPC2 (Prokaryotes > Bacteria > other Gammaproteobacteria > Methylococcus)
Genes are placed on KEGG's reference pathway by orthology. The organism may not use every step.
Only part of this genome's gene assignments is listed here.

[Reactions]
  1-Deoxy-D-xylulose 5-phosphate + Iminoglycine + Thiocarboxy-[sulfur-carrier protein] => 2-[(2R,5Z)-2-Carboxy-4-methylthiazol-5(2H)-ylidene]ethyl phosphate. 1-Deoxy-D-xylulose 5-phosphate + Iminoglycine + Thiocarboxy-[sulfur-carrier protein] <=> 2-[(2R,5Z)-2-Carboxy-4-methylthiazol-5(2H)-ylidene]ethyl phosphate + Sulfur-carrier protein + 2 H2O (R10247, EC 2.8.1.10). Catalysed by thiazole synthase: thiS (JWZ97_15660).
  Aminoimidazole ribotide => 4-Amino-2-methyl-5-(phosphooxymethyl)pyrimidine. Aminoimidazole ribotide + S-Adenosyl-L-methionine <=> 4-Amino-2-methyl-5-(phosphooxymethyl)pyrimidine + 5'-Deoxyadenosine + L-Methionine + Formate + CO (R03472, EC 4.1.99.17). Catalysed by phosphomethylpyrimidine synthase: thiC (JWZ97_12690).
  Thiamin monophosphate => Thiamin diphosphate. ATP + Thiamin monophosphate <=> ADP + Thiamin diphosphate (R00617, EC 2.7.4.16). Catalysed by thiamine-monophosphate kinase: thiL (JWZ97_02235).
  Glycine => Iminoglycine. Glycine + Oxygen <=> Iminoglycine + Hydrogen peroxide (R07463, EC 1.4.3.19). Catalysed by glycine oxidase: thiO (JWZ97_16140).
  Thiamin monophosphate => Thiamine. Thiamin monophosphate + H2O <=> Thiamine + Orthophosphate (R02135, EC 3.1.3.100). Catalysed by ribosome biogenesis GTPase / thiamine phosphate phosphatase: rsgA (JWZ97_15845).
  Thiamin diphosphate => Thiamin monophosphate. Thiamin diphosphate + H2O <=> Thiamin monophosphate + Orthophosphate (R00615, EC 3.6.1.-). Catalysed by ribosome biogenesis GTPase / thiamine phosphate phosphatase: rsgA.
  Thiamin diphosphate => Thiamin triphosphate. Thiamin diphosphate + ADP <=> Thiamin triphosphate + AMP (R11319, EC 2.7.4.3). Catalysed by adenylate kinase: adk (JWZ97_06455).
  D-Glyceraldehyde 3-phosphate + Pyruvate => 1-Deoxy-D-xylulose 5-phosphate. Pyruvate + D-Glyceraldehyde 3-phosphate <=> 1-Deoxy-D-xylulose 5-phosphate + CO2 (R05636, EC 2.2.1.7). Catalysed by 1-deoxy-D-xylulose-5-phosphate synthase: dxs (JWZ97_00330).

This pathway is Thiamine metabolism - Methylococcus sp. EFPC2.
KEGG pathway meef00730
Class: Metabolism > Metabolism of cofactors and vitamins
